Tyrosine metabolism in Streptomyces albus subsp albus NRRL F 4971
Subsystem of EMBL GEMs Streptomyces albus subsp albus NRRL F 4971, a genome-scale metabolic model of Streptomyces albus subsp albus NRRL F 4971. It holds 6 reactions and 4 genes.
The model file names no subsystems; reactions are grouped by the subsystem or pathway that their identifiers have in BiGG, VMH, KEGG or MetaCyc, so a group may be only a fragment of its pathway.

reaction | equation | compartment | EC | gene rule | PMID
4 Hydroxyphenylpyruvateoxygen oxidoreductase | 3-(4-Hydroxyphenyl)pyruvate + O2 → CO2 + Homogentisate | cytosol | 1.13.11.27 | WP_030547185.1 | -
Homogentisateoxygen 1 2 oxidoreductase  decyclizing | O2 + Homogentisate → H+ + 4 Maleylacetoacetate | cytosol | 1.13.11.5 | WP_030542242.1 | -
Maleylacetoacetate isomerase | 4 Maleylacetoacetate → 4 Fumarylacetoacetate | cytosol | 5.2.1.2 | - | -
Fumarylacetoacetase | H2O + 4 Fumarylacetoacetate → Acetoacetate + Fumarate + H+ | cytosol | 3.7.1.2 | WP_030548107.1 | -
5 carboxymethyl 2 hydroxymuconate delta isomerase | 5-Carboxymethyl-2-hydroxymuconate → 5-Carboxy-2-oxohept-3-enedioate | cytosol | 5.3.3.10 | - | -
2-hydroxyhepta-2,4-diene-1,7-dioate isomerase | 2-Hydroxyhepta-2-4-dienedioate ⇌ 2-Oxohept-3-ene-1,7-dioate | cytosol | - | WP_030544541.1 | -